One subsystem of EMBL GEMs Desulfobacterium vacuolatum DSM 3385, a genome-scale metabolic model of Desulfobacterium vacuolatum DSM 3385: 60 reactions and 58 genes.
The model file names no subsystems; reactions are grouped by the subsystem or pathway that their identifiers have in BiGG, VMH, KEGG or MetaCyc, so a group may be only a fragment of its pathway.

reaction | equation | compartment | EC | gene rule | PMID
S-Propane-1,2-diol facilitated transport | (S)-Propane-1,2-diol [extracellular space] ⇌ (S)-Propane-1,2-diol [cytosol] | several | - | - | -
Lacaldehyde reductase (S-propane-1,2-diol forming) | H+ + L-Lactaldehyde + Nicotinamide adenine dinucleotide - reduced ⇌ (S)-Propane-1,2-diol + Nicotinamide adenine dinucleotide | cytosol | 1.1.1.77 | WP_084071186.1 | -
2-dehydro-D-gluconate reductase (NADH) | H+ + Nicotinamide adenine dinucleotide - reduced + 2-Dehydro-D-gluconate → D-Gluconate + Nicotinamide adenine dinucleotide | cytosol | - | WP_084068058.1 | -
5-dehydro-D-gluconate reductase | 5-Dehydro-D-gluconate + H+ + Nicotinamide adenine dinucleotide phosphate - reduced ⇌ D-Gluconate + Nicotinamide adenine dinucleotide phosphate | cytosol | 1.1.1.69 | WP_084071706.1 | -
2-dehydro-D-gluconate reductase (NADPH) | H+ + Nicotinamide adenine dinucleotide phosphate - reduced + 2-Dehydro-D-gluconate → D-Gluconate + Nicotinamide adenine dinucleotide phosphate | cytosol | 1.1.1.215 | WP_084068058.1 | -
Arabinose-5-phosphate isomerase | D-Ribulose 5-phosphate ⇌ D-Arabinose 5-phosphate | cytosol | 5.3.1.13 | WP_084067223.1 | -
Acetaldehyde:ferredoxin oxidoreductase | Acetaldehyde + H2O + Ferredoxin (oxidized form 4:2) → Acetate + 3 H+ + Ferredoxin (reduced form 4:2) | cytosol | - | WP_084071495.1 | -
Butyraldehyde:ferredoxin oxidoreductase | Butanal + H2O + Ferredoxin (oxidized form 4:2) ⇌ Butyrate (n-C4:0) + 3 H+ + Ferredoxin (reduced form 4:2) | cytosol | - | WP_084071495.1 | -
4-methyl-2-oxopentaoate dehydrogenase (ferredoxin) | 4-Methyl-2-oxopentanoate + Coenzyme A + Ferredoxin (oxidized form 4:2) ⇌ CO2 + H+ + Isovaleryl-CoA + Ferredoxin (reduced form 4:2) | cytosol | - | - | -
3-oxoacid CoA-transferase (Succinyl-CoA: 3-methylbutanoate) | Succinyl-CoA + 3-Methylbutanoic acid ⇌ Succinate + Isovaleryl-CoA | cytosol | - | WP_084069153.1 | -
Methylisocitrate lyase | Methylisocitrate ⇌ Pyruvate + Succinate | cytosol | 4.1.3.30 | - | -
Propanoyl-CoA: succinate CoA-transferase | Propanoyl-CoA + Succinate → Propionate (n-C3:0) + Succinyl-CoA | cytosol | 2.8.3.1 | WP_084069153.1 or WP_084071072.1 | -
Acetate-CoA ligase (ADP-forming) | ATP + Coenzyme A + Propionate (n-C3:0) → ADP + Phosphate + Propanoyl-CoA | cytosol | 6.2.1.13 | WP_084068340.1 or WP_084071484.1 | -
2-methylcitrate synthase | H2O + Oxaloacetate + Propanoyl-CoA → 2-Methylcitrate + Coenzyme A + H+ | cytosol | 2.3.3.5 | WP_084070372.1 | -
2-methylcitrate dehydratase | 2-Methylcitrate → Cis-2-Methylaconitate + H2O | cytosol | 4.2.1.79 | - | -
2-methylisocitrate dehydratase | Cis-2-Methylaconitate + H2O ⇌ Methylisocitrate | cytosol | 4.2.1.99 | WP_084069883.1 | -
Phosphate acetyltransferase | Phosphate + Propanoyl-CoA → Coenzyme A + Propanoyl phosphate | cytosol | 2.3.1.8 | WP_084070116.1 | -
Propionate kinase | ADP + Propanoyl phosphate ⇌ ATP + Propionate (n-C3:0) | cytosol | 2.7.2.15 | WP_084069647.1 | -
Methylmalonyl-CoA mutase | Succinyl-CoA → (S)-Methylmalonyl-CoA | cytosol | - | WP_084070093.1 | -
Methylmalonyl-CoA epimerase | (R)-Methylmalonyl-CoA ⇌ (S)-Methylmalonyl-CoA | cytosol | 5.1.99.1 | WP_084070094.1 or WP_084071473.1 | -
Methylmalonyl-CoA mutase | Succinyl-CoA → (R)-Methylmalonyl-CoA | cytosol | 5.4.99.2 | WP_084070093.1 | -
N-acetylmuramate 6-phosphate hydrolase | N-acetylmuramate 6-phosphate + H2O → N-Acetyl-D-glucosamine 6-phosphate + D-Lactate | cytosol | 4.2.1.126 | - | -
N-acetylmannosamine 6-phosphate epimerase | N-Acetyl-D-mannosamine 6-phosphate ⇌ N-Acetyl-D-glucosamine 6-phosphate | cytosol | 5.1.3.9 | - | -
Alcohol dehydrogenase (methanol) | Methanol + Nicotinamide adenine dinucleotide ⇌ Formaldehyde + H+ + Nicotinamide adenine dinucleotide - reduced | cytosol | 1.1.1.244 | WP_084071492.1 | -
Alcohol dehydrogenase (glycerol) | D-Glyceraldehyde + H+ + Nicotinamide adenine dinucleotide - reduced ⇌ Glycerol + Nicotinamide adenine dinucleotide | cytosol | 1.1.1.72 | WP_084071497.1 | -
Glycerol kinase | ATP + Glycerol → ADP + Glycerol 3-phosphate + H+ | cytosol | 2.7.1.30 | WP_084066826.1 | -
Glycerol-3-phosphate dehydrogenase (NADP) | Glycerol 3-phosphate + Nicotinamide adenine dinucleotide phosphate ⇌ Dihydroxyacetone phosphate + H+ + Nicotinamide adenine dinucleotide phosphate - reduced | cytosol | 1.1.1.94 | WP_084066519.1 | -
Alkaline phosphatase | Dihydroxyacetone phosphate + H2O → Dihydroxyacetone + Phosphate | cytosol | 3.1.3.2 | WP_084069366.1 | -
Alcohol dehydrogenase (butanol) | Nicotinamide adenine dinucleotide + Butanol ⇌ Butanal + H+ + Nicotinamide adenine dinucleotide - reduced | cytosol | 1.1.1, 1.1.1.- | WP_084070726.1 or WP_084071492.1 or WP_084071497.1 | -
Aldehyde dehydrogenase (butanal, NAD) | Butanal + H2O + Nicotinamide adenine dinucleotide → Butyrate (n-C4:0) + 2 H+ + Nicotinamide adenine dinucleotide - reduced | cytosol | - | - | -
Aldehyde dehydrogenase (acetaldehyde, NAD) | Acetaldehyde + H2O + Nicotinamide adenine dinucleotide → Acetate + 2 H+ + Nicotinamide adenine dinucleotide - reduced | cytosol | 1.2.1.5 | WP_084071535.1 | -
N-acetyl-D-mannosamine kinase | N-Acetyl-D-mannosamine + ATP → N-Acetyl-D-mannosamine 6-phosphate + ADP + H+ | cytosol | 2.7.1.60 | - | -
L-fucose isomerase | D Arabinose ⇌ D-Ribulose | cytosol | 5.3.1.3 | WP_084070031.1 | -
3,5-cyclic-nucleotide phosphodiesterase | H2O + Cyclic diguanosine monophosphate → H+ + 5-Phosphoguanylyl(3->5)guanosine | cytosol | - | WP_084066625.1 or WP_084067146.1 or WP_084067458.1 or WP_084067984.1 or WP_084068236.1 or WP_084068861.1 or WP_084069380.1 or WP_084070369.1 or WP_084071564.1 | -
Cytidine hydrolase | Cytidine + H2O → Cytosine + D-Ribose | cytosol | 3.2.2.8 | - | -
Ribokinase | ATP + D-Ribose → ADP + H+ + Alpha-D-Ribose 5-phosphate | cytosol | 2.7.1.15 | WP_084066843.1 | -
Beta-fructofuranosidase | H2O + Sucrose 6-phosphate → D-Fructose + D-Glucose 6-phosphate | cytosol | 3.2.1.26 | - | -
Hexokinase (D-fructose:ATP) | ATP + D-Fructose → ADP + D-Fructose 6-phosphate + H+ | cytosol | 2.7.1.4 | WP_084066843.1 | -
Mannose-6-phosphate isomerase | D-Mannose 6-phosphate ⇌ D-Fructose 6-phosphate | cytosol | 5.3.1.8 | WP_084069141.1 or WP_084071213.1 | -
Phosphoglucomutase | D-Glucose 1-phosphate ⇌ D-Glucose 6-phosphate | cytosol | 5.4.2.5 | WP_084066787.1 | -
Formyl-CoA Transferase | Formyl-CoA + Oxalate ⇌ Formate + Oxalyl-CoA | cytosol | 2.8.3.16 | WP_084071615.1 | -
Fructose-1-phosphate kinase | ATP + D-Fructose 1-phosphate → ADP + D-Fructose 1,6-bisphosphate + H+ | cytosol | 2.7.1.56 | - | -
Hydroxypyruvate reductase (NADH) | H+ + Hydroxypyruvate + Nicotinamide adenine dinucleotide - reduced → (R)-Glycerate + Nicotinamide adenine dinucleotide | cytosol | 1.1.1.81 | WP_084066716.1 or WP_084068058.1 or WP_084070698.1 | -
Hydroxypyruvate reductase (NADPH) | H+ + Hydroxypyruvate + Nicotinamide adenine dinucleotide phosphate - reduced → (R)-Glycerate + Nicotinamide adenine dinucleotide phosphate | cytosol | 1.1.1.81 | WP_084068058.1 or WP_084070698.1 | -
Ketoinositol reductase | Myo-Inositol + Nicotinamide adenine dinucleotide phosphate ⇌ H+ + Nicotinamide adenine dinucleotide phosphate - reduced + 2-Inosose | cytosol | - | - | -
Lactaldehyde dehydrogenase | H2O + L-Lactaldehyde + Nicotinamide adenine dinucleotide → 2 H+ + L-Lactate + Nicotinamide adenine dinucleotide - reduced | cytosol | 1.2.1.22 | WP_084070726.1 | -
2-Oxobutanoate formate lyase | 2-Oxobutanoate + Coenzyme A → Formate + Propanoyl-CoA | cytosol | 2.3.1.54 | WP_084069504.1 and WP_084071488.1 | -
Phenylacetate-CoA ligase | ATP + Coenzyme A + Phenylacetic acid → AMP + Phenylacetyl-CoA + Diphosphate | cytosol | 6.2.1.30 | WP_084067721.1 or WP_084070034.1 or WP_084070450.1 or WP_084071667.1 | -
Phosphoglycolate phosphatase | 2-Phosphoglycolate + H2O → Glycolate + Phosphate | cytosol | 3.1.3.18 | WP_084068227.1 or WP_084069267.1 | -
Glycolate oxidase | Glycolate + Menaquinone 8 → Glyoxylate + Menaquinol 8 | cytosol | - | WP_084069351.1 and WP_084069741.1 | -
Phosphomannomutase | D-Mannose 1-phosphate ⇌ D-Mannose 6-phosphate | cytosol | 5.4.2.8 | WP_084066569.1 or WP_084071213.1 | -
Propanal:ferredoxin oxidoreductase | H2O + Propanal + Ferredoxin (oxidized form 4:2) → 3 H+ + Propionate (n-C3:0) + Ferredoxin (reduced form 4:2) | cytosol | - | WP_084071495.1 | -
Ribose 1-phosphokinase | ATP + Alpha-D-Ribose 1-phosphate → ADP + H+ + D-Ribose 1,5-bisphosphate | cytosol | - | - | -
Ribose-1,5-bisphosphokinase | ATP + D-Ribose 1,5-bisphosphate → ADP + 5-Phospho-alpha-D-ribose 1-diphosphate | cytosol | 2.7.4.23 | WP_084071755.1 | -
UDP-N-acetyl-D-galactosamine pyrophosphohydrolase (periplasm) | H2O + UDP-N-acetyl-D-galactosamine → N-Acetyl-D-galactosamine 1-phosphate + 2 H+ + UMP | periplasm | 3.6.1.45 | WP_084067499.1 | -
UDP-N-acetyl-D-glucosamine pyrophosphohydrolase (periplasm) | H2O + UDP-N-acetyl-D-glucosamine → N-Acetyl-D-glucosamine 1-phosphate + 2 H+ + UMP | periplasm | 3.6.1.45 | WP_084067499.1 | -
UDPglucose 4-epimerase | UDPglucose ⇌ UDPgalactose | cytosol | 5.1.3.2 | WP_084066678.1 or WP_084066745.1 or WP_084066962.1 or WP_084068261.1 or WP_084068908.1 | -
UDPgalactose pyrophosphohydrolase | H2O + UDPgalactose → Alpha-D-Galactose 1-phosphate + 2 H+ + UMP | periplasm | 3.6.1.45 | WP_084067499.1 | -
UDPglucose pyrophosphohydrolase | H2O + UDPglucose → D-Glucose 1-phosphate + 2 H+ + UMP | periplasm | 3.6.1.9 | WP_084067499.1 | -
UDP-D-glucuronate pyrophosphohydrolase (periplasm) | H2O + UDP-D-glucuronate → D-Glucuronate 1-phosphate + 2 H+ + UMP | periplasm | - | WP_084067499.1 | -

Subsystem: Alternate Carbon Metabolism